# Cholesterol 24-hydroxylase (Cytochrome P450 3A28, CYP3A28, UniProt P79102)

Organism: Bos taurus
EC: 1.14.14.1

## Reactions catalysed
Cholesterol + NADPH + Oxygen => 24-Hydroxycholesterol + NADP + Water

## Function
Cytochromes P450 are a group of heme-thiolate monooxygenases. In liver microsomes, this enzyme is involved in an NADPH-dependent electron transport pathway. It oxidizes a variety of structurally unrelated compounds, including steroids, fatty acids, and xenobiotics.